A KEGG organism pathway
Organism: Cellulomonas fengjieae (Prokaryotes > Bacteria > Actinomycetota > Cellulomonas)
Projected from a reference pathway through KEGG orthologs, so not all of it need apply to this organism.

Reactions:
1-Acyl-sn-glycerol 3-phosphate => Phosphatidate. Phosphatidate + CoA <=> 1-Acyl-sn-glycerol 3-phosphate + Acyl-CoA (R02241, EC 2.3.1.51). Catalysed by 1-acyl-sn-glycerol-3-phosphate acyltransferase: KG102_08585, KG102_10270.
sn-Glycerol 3-phosphate => Glycerol. sn-Glycerol 3-phosphate + H2O <=> Glycerol + Orthophosphate (R00841, EC 3.1.3.21). Catalysed by glycerol-1-phosphatase: KG102_07385.
Glycerol => sn-Glycerol 3-phosphate. ATP + Glycerol <=> ADP + sn-Glycerol 3-phosphate (R00847, EC 2.7.1.30). Catalysed by glycerol kinase: glpK (KG102_01330).
1,2-Diacyl-sn-glycerol => Phosphatidate. ATP + 1,2-Diacyl-sn-glycerol <=> ADP + Phosphatidate (R02240, EC 2.7.1.107). Catalysed by diacylglycerol kinase (ATP): KG102_09100.
Digalactosyl-diacylglycerol => 1,2-Diacyl-3-beta-D-galactosyl-sn-glycerol. Digalactosyl-diacylglycerol + H2O <=> 1,2-Diacyl-3-beta-D-galactosyl-sn-glycerol + D-Galactose (R04470, EC 3.2.1.22). Catalysed by alpha-galactosidase: KG102_04110, KG102_09755, KG102_17995.
Glycerone => Glycerone phosphate. Phosphoenolpyruvate + Glycerone <=> Pyruvate + Glycerone phosphate (R01012, EC 2.7.1.121). Catalysed by phosphoenolpyruvate---glycerone phosphotransferase subunit DhaK: dhaK (KG102_06370); phosphoenolpyruvate---glycerone phosphotransferase subunit DhaL: dhaL (KG102_06375); phosphoenolpyruvate---glycerone phosphotransferase subunit DhaM: dhaM (KG102_06380).
D-Glyceraldehyde <=> D-Glycerate. D-Glyceraldehyde + NAD+ + H2O <=> D-Glycerate + NADH + H+ (R01752, EC 1.2.1.3). Catalysed by aldehyde dehydrogenase (NAD+): KG102_03725.
D-Glycerate => 2-Phospho-D-glycerate. D-Glycerate + ATP <=> 2-Phospho-D-glycerate + ADP (R08572, EC 2.7.1.165). Catalysed by glycerate 2-kinase: KG102_10390.

The pathway described above: Glycerolipid metabolism - Cellulomonas fengjieae
KEGG pathway cfen00561
Class: Metabolism > Lipid metabolism
